Resveratrol biosynthesis

Organism: Actinidia chinensis
Source: Plant Reactome R-ACH-1119630; GO: stilbene biosynthetic process (GO:0009811)

Inferred computationally, by protein orthology, from the curated rice pathway; names of forms and residue numbers follow that pathway's proteins.

Part of: Secondary metabolism

Steps:

(1) 4-coumaroyl-CoA+coumaroyl-CoA+malonyl-CoA->bis-noryangonin+coenzyme A+CO2
Inputs: 4-coumaroyl-CoA + coumaroyl-CoA + Mal-CoA
Outputs: bis-noryangonin + CO2 + CoA-SH
Location: cytosol
Catalyst: CEY00_Acc24927, acyltransferase activity, transferring groups other than amino-acyl groups (EC 2.3.1)
Where:
  Mal-CoA = malonyl-CoA(5-)
  CoA-SH = coenzyme A(4-)

Members (1): CEY00_Acc24927